# Lipid metabolism > glycerolipid biosynthesis > phosphatidylethanolamine > mitochondrial phosphatidylserine decarboxylation pathway > phosphatidylserine-transfer-dependent route > UPS2-Mdm35 phospholipid transfer complex

Organism: Phyllostachys edulis
Source: MapMan bin assignment (PLAZA 5.0)

Lipid metabolism > glycerolipid biosynthesis > phosphatidylethanolamine > mitochondrial phosphatidylserine decarboxylation pathway > phosphatidylserine-transfer-dependent route > UPS2-Mdm35 phospholipid transfer complex > component UPS2 (2):
PH02Gene04598, PH02Gene16810

Lipid metabolism > glycerolipid biosynthesis > phosphatidylethanolamine > mitochondrial phosphatidylserine decarboxylation pathway > phosphatidylserine-transfer-dependent route > UPS2-Mdm35 phospholipid transfer complex > component Mdm35 (1):
- PH02Gene27720

Identifier: 5.2.4.3.1.1
Parent bin: Lipid metabolism > glycerolipid biosynthesis > phosphatidylethanolamine > mitochondrial phosphatidylserine decarboxylation pathway > phosphatidylserine-transfer-dependent route
Child terms with annotated genes: Lipid metabolism > glycerolipid biosynthesis > phosphatidylethanolamine > mitochondrial phosphatidylserine decarboxylation pathway > phosphatidylserine-transfer-dependent route > UPS2-Mdm35 phospholipid transfer complex > component UPS2 (2); Lipid metabolism > glycerolipid biosynthesis > phosphatidylethanolamine > mitochondrial phosphatidylserine decarboxylation pathway > phosphatidylserine-transfer-dependent route > UPS2-Mdm35 phospholipid transfer complex > component Mdm35 (1)
